L-phenylalanine degradation in Flavobacterium kingsejongi

Class: Amino-acid degradation. Proteins placed by automatic annotation (unreviewed entries).

Other members. Genes: FK004_15255 (A0A2S1LS33)
